MapMan bin: Amino acid metabolism > glutamate group amino acid biosynthesis > glutamate-derived amino acids > ornithine > N2-acetylornithine aminotransferase
Species: Zea mays
Database: MapMan bin assignment (MapMan store resource 537)
Identifier: 4.1.1.1.4
Parent bin: Amino acid metabolism > glutamate group amino acid biosynthesis > glutamate-derived amino acids > ornithine

Genes assigned to this bin (1):
- LOC103629163 (acetylornithine aminotransferase, mitochondrial)
